A KEGG organism pathway
Organism: Streptomyces ambofaciens (Prokaryotes > Bacteria > Actinomycetota > Streptomyces)
Derived from the reference map by orthology, which does not show that the pathway is active here.

Reactions
L-Tryptophan => L-Formylkynurenine. L-Tryptophan + Oxygen <=> L-Formylkynurenine (R00678, EC 1.13.11.11). Catalysed by tryptophan 2,3-dioxygenase: SAM23877_0415, kynA (SAM23877_3972).
3-Hydroxy-L-kynurenine => 3-Hydroxyanthranilate. 3-Hydroxy-L-kynurenine + H2O <=> 3-Hydroxyanthranilate + L-Alanine (R02668, EC 3.7.1.3). Catalysed by kynureninase: SAM23877_0413, kynU (SAM23877_3973).
2-Amino-3-carboxymuconate semialdehyde => 2-Aminomuconate semialdehyde. 2-Amino-3-carboxymuconate semialdehyde <=> 2-Aminomuconate semialdehyde + CO2 (R04323, EC 4.1.1.45). Catalysed by aminocarboxymuconate-semialdehyde decarboxylase: SAM23877_1096.
3-Hydroxyanthranilate => Cinnavalininate. 2 3-Hydroxyanthranilate + 4 Oxygen <=> Cinnavalininate + 2 Superoxide + 2 Hydrogen peroxide + 2 H+ (R02670, EC 1.11.1.21, 1.11.1.6). Catalysed by catalase: katX (SAM23877_0844), bca (SAM23877_4994), katA (SAM23877_5944), katE (SAM23877_6877); catalase-peroxidase: katG (SAM23877_6960).
Indole-3-acetaldehyde => Indole-3-acetate. Indole-3-acetaldehyde + NAD+ + H2O <=> Indole-3-acetate + NADH + H+ (R02678, EC 1.2.1.3). Catalysed by aldehyde dehydrogenase (NAD+): yfmT (SAM23877_4144), SAM23877_0956, ald (SAM23877_1766), dhaS (SAM23877_4732).
(Indol-3-yl)acetamide => Indole-3-acetate. (Indol-3-yl)acetamide + H2O <=> Indole-3-acetate + Ammonia (R03096, EC 3.5.1.4). Catalysed by amidase: amiB (SAM23877_6591).
L-Formylkynurenine => Formylanthranilate. L-Formylkynurenine + H2O <=> Formylanthranilate + L-Alanine (R03936, EC 3.7.1.3). Catalysed by kynureninase: SAM23877_0413, kynU.
L-Kynurenine => Anthranilate. L-Kynurenine + H2O <=> Anthranilate + L-Alanine (R00987, EC 3.7.1.3). Catalysed by kynureninase: SAM23877_0413, kynU.
3-Hydroxykynurenamine => 4,8-Dihydroxyquinoline. 3-Hydroxykynurenamine + Oxygen <=> 4,8-Dihydroxyquinoline + Ammonia + Hydrogen peroxide (R04907, EC 1.4.3.4). Catalysed by monoamine oxidase: SAM23877_6554.
2-Oxoadipate => Glutaryl-CoA. 2-Oxoadipate + CoA + NAD+ <=> Glutaryl-CoA + CO2 + NADH + H+ (R01933, EC 1.2.1.-). Catalysed by dihydrolipoyl dehydrogenase: SAM23877_5796, SAM23877_2275.
Glutaryl-CoA => Crotonoyl-CoA. Glutaryl-CoA + Electron-transferring flavoprotein <=> Crotonoyl-CoA + Reduced electron-transferring flavoprotein + CO2 (R02488, EC 1.3.8.6). Catalysed by glutaryl-CoA dehydrogenase: SAM23877_1808, SAM23877_7178.
Crotonoyl-CoA => (S)-3-Hydroxybutanoyl-CoA. (S)-3-Hydroxybutanoyl-CoA <=> Crotonoyl-CoA + H2O (R03026, EC 4.2.1.17). Catalysed by enoyl-CoA hydratase: echA (SAM23877_5198); 3-hydroxyacyl-CoA dehydrogenase / enoyl-CoA hydratase / 3-hydroxybutyryl-CoA epimerase: SAM23877_6384.
(S)-3-Hydroxybutanoyl-CoA => Acetoacetyl-CoA. (S)-3-Hydroxybutanoyl-CoA + NAD+ <=> Acetoacetyl-CoA + NADH + H+ (R01975, EC 1.1.1.35). Catalysed by 3-hydroxyacyl-CoA dehydrogenase / enoyl-CoA hydratase / 3-hydroxybutyryl-CoA epimerase: SAM23877_6384.
Acetoacetyl-CoA => Acetyl-CoA. 2 Acetyl-CoA <=> CoA + Acetoacetyl-CoA (R00238, EC 2.3.1.9). Catalysed by acetyl-CoA C-acetyltransferase: SAM23877_4316, SAM23877_5146, bktB (SAM23877_6566), SAM23877_6383, fadA (SAM23877_3131).
5-Hydroxykynurenamine => 4,6-Dihydroxyquinoline. 5-Hydroxykynurenamine + H2O + Oxygen <=> 4,6-Dihydroxyquinoline + Ammonia + Hydrogen peroxide + H2O (R04908, EC 1.4.3.4). Catalysed by monoamine oxidase: SAM23877_6554.
Serotonin => 5-Hydroxyindoleacetaldehyde. Serotonin + H2O + Oxygen <=> 5-Hydroxyindoleacetaldehyde + Ammonia + Hydrogen peroxide (R02908, EC 1.4.3.4). Catalysed by monoamine oxidase: SAM23877_6554.
5-Hydroxyindoleacetaldehyde => 5-Hydroxyindoleacetate. 5-Hydroxyindoleacetaldehyde + NAD+ + H2O <=> 5-Hydroxyindoleacetate + H+ + NADH (R04903, EC 1.2.1.3). Catalysed by aldehyde dehydrogenase (NAD+): yfmT, SAM23877_0956, ald, dhaS.
Tryptamine => Indole-3-acetaldehyde. Tryptamine + H2O + Oxygen <=> Indole-3-acetaldehyde + Ammonia + Hydrogen peroxide (R02173, EC 1.4.3.4). Catalysed by monoamine oxidase: SAM23877_6554.

The pathway described above: Tryptophan metabolism - Streptomyces ambofaciens
KEGG pathway samb00380
Class: Metabolism > Amino acid metabolism
